Pathway: Valine, leucine and isoleucine biosynthesis - Ktedonobacteria bacterium brp13
KEGG pathway kbb00290
Organism: Ktedonobacteria bacterium brp13 (Prokaryotes > Bacteria > Chloroflexota > unclassified Ktedonobacteria)
Genes are placed on KEGG's reference pathway by orthology. The organism may not use every step.
Class: Metabolism > Amino acid metabolism

## Valine/isoleucine biosynthesis, pyruvate => valine / 2-oxobutanoate => isoleucine (module M00019, complete in this genome)
Step 1: Pyruvate => (S)-2-Acetolactate. (S)-2-Acetolactate + CO2 <=> 2 Pyruvate (R00226, EC 2.2.1.6). Catalysed by acetolactate synthase I/II/III large subunit: aruI (ccbrp13_06280), ccbrp13_26760; acetolactate synthase I/III small subunit: ccbrp13_26750.
Step 2: (S)-2-Acetolactate <=> 3-Hydroxy-3-methyl-2-oxobutanoic acid (R05071, EC 1.1.1.86). Catalysed by ketol-acid reductoisomerase: ccbrp13_26740, ilvC (ccbrp13_28310).
Step 3: 3-Hydroxy-3-methyl-2-oxobutanoic acid <=> (R)-2,3-Dihydroxy-3-methylbutanoate. (R)-2,3-Dihydroxy-3-methylbutanoate + NADP+ <=> 3-Hydroxy-3-methyl-2-oxobutanoic acid + NADPH + H+ (R04440, EC 1.1.1.86). Catalysed by ketol-acid reductoisomerase: ccbrp13_26740, ilvC.
- Alternative to steps 2-3: (S)-2-Acetolactate => (R)-2,3-Dihydroxy-3-methylbutanoate. (R)-2,3-Dihydroxy-3-methylbutanoate + NADP+ <=> (S)-2-Acetolactate + NADPH + H+ (R04439, EC 1.1.1.86). Catalysed by ketol-acid reductoisomerase: ccbrp13_26740, ilvC.
Step 4: (R)-2,3-Dihydroxy-3-methylbutanoate => 3-Methyl-2-oxobutanoic acid. (R)-2,3-Dihydroxy-3-methylbutanoate <=> 3-Methyl-2-oxobutanoic acid + H2O (R04441, EC 4.2.1.9). Catalysed by dihydroxy-acid dehydratase: ilvD (ccbrp13_18780).
Step 5: 3-Methyl-2-oxobutanoic acid => L-Valine. L-Valine + 2-Oxoglutarate <=> 3-Methyl-2-oxobutanoic acid + L-Glutamate (R01214, EC 2.6.1.42). Catalysed by branched-chain amino acid aminotransferase: ccbrp13_22370, ccbrp13_49530.
Step 6: New starting compound: 2-Oxobutanoate => (S)-2-Aceto-2-hydroxybutanoate. Pyruvate + 2-Oxobutanoate <=> (S)-2-Aceto-2-hydroxybutanoate + CO2 (R08648, EC 2.2.1.6). Catalysed by acetolactate synthase I/II/III large subunit: aruI, ccbrp13_26760; acetolactate synthase I/III small subunit: ccbrp13_26750.
Step 7: (S)-2-Aceto-2-hydroxybutanoate <=> (R)-3-Hydroxy-3-methyl-2-oxopentanoate (R05069, EC 1.1.1.86). Catalysed by ketol-acid reductoisomerase: ccbrp13_26740, ilvC.
Step 8: (R)-3-Hydroxy-3-methyl-2-oxopentanoate <=> (R)-2,3-Dihydroxy-3-methylpentanoate. (R)-2,3-Dihydroxy-3-methylpentanoate + NADP+ <=> (R)-3-Hydroxy-3-methyl-2-oxopentanoate + NADPH + H+ (R05068, EC 1.1.1.86). Catalysed by ketol-acid reductoisomerase: ccbrp13_26740, ilvC.
Step 9: (R)-2,3-Dihydroxy-3-methylpentanoate => (S)-3-Methyl-2-oxopentanoic acid. (R)-2,3-Dihydroxy-3-methylpentanoate <=> (S)-3-Methyl-2-oxopentanoic acid + H2O (R05070, EC 4.2.1.9). Catalysed by dihydroxy-acid dehydratase: ilvD.
Step 10: (S)-3-Methyl-2-oxopentanoic acid => L-Isoleucine. L-Isoleucine + 2-Oxoglutarate <=> (S)-3-Methyl-2-oxopentanoic acid + L-Glutamate (R02199, EC 2.6.1.42). Catalysed by branched-chain amino acid aminotransferase: ccbrp13_22370, ccbrp13_49530.

## Leucine biosynthesis, 2-oxoisovalerate => 2-oxoisocaproate (module M00432, complete in this genome)
Step 1: 3-Methyl-2-oxobutanoic acid + Acetyl-CoA => alpha-Isopropylmalate. alpha-Isopropylmalate + CoA <=> Acetyl-CoA + 3-Methyl-2-oxobutanoic acid + H2O (R01213, EC 2.3.3.13). Catalysed by 2-isopropylmalate synthase: ccbrp13_26730, leuA (ccbrp13_69510).
Step 2: alpha-Isopropylmalate <=> (2R,3S)-3-Isopropylmalate. alpha-Isopropylmalate <=> 2-Isopropylmaleate + H2O (R03968, EC 4.2.1.33). Catalysed by 3-isopropylmalate/(R)-2-methylmalate dehydratase large subunit: leuC (ccbrp13_53430); 3-isopropylmalate/(R)-2-methylmalate dehydratase small subunit: ccbrp13_35930, leuD (ccbrp13_53440). Then: (2R,3S)-3-Isopropylmalate <=> 2-Isopropylmaleate + H2O (R04001, EC 4.2.1.33). Catalysed by 3-isopropylmalate/(R)-2-methylmalate dehydratase large subunit: leuC; 3-isopropylmalate/(R)-2-methylmalate dehydratase small subunit: ccbrp13_35930, leuD.
Step 3: (2R,3S)-3-Isopropylmalate => 4-Methyl-2-oxopentanoate. (2R,3S)-3-Isopropylmalate + NAD+ <=> (2S)-2-Isopropyl-3-oxosuccinate + NADH + H+ (R04426, EC 1.1.1.85). Catalysed by 3-isopropylmalate dehydrogenase: ccbrp13_35920, leuB_2 (ccbrp13_59360). Then: 4-Methyl-2-oxopentanoate + CO2 <=> (2S)-2-Isopropyl-3-oxosuccinate (R01652). Non-enzymatic.

## Isoleucine biosynthesis, pyruvate => 2-oxobutanoate (module M00535, partly present)
Step 1: Pyruvate => (R)-2-Methylmalate. Reaction R07399. No gene is listed for this step.
Step 2: (R)-2-Methylmalate => 2-Methylmaleate. (R)-2-Methylmalate <=> 2-Methylmaleate + H2O (R03896, EC 4.2.1.35). Catalysed by 3-isopropylmalate/(R)-2-methylmalate dehydratase large subunit: leuC; 3-isopropylmalate/(R)-2-methylmalate dehydratase small subunit: ccbrp13_35930, leuD.
Step 3: 2-Methylmaleate => D-erythro-3-Methylmalate. 2-Methylmaleate + H2O <=> D-erythro-3-Methylmalate (R03898, EC 4.2.1.35). Catalysed by 3-isopropylmalate/(R)-2-methylmalate dehydratase large subunit: leuC; 3-isopropylmalate/(R)-2-methylmalate dehydratase small subunit: ccbrp13_35930, leuD.
Step 4: D-erythro-3-Methylmalate => 2-Oxobutanoate. 2-Oxobutanoate + CO2 + NADH + H+ <=> D-erythro-3-Methylmalate + NAD+ (R00994, EC 1.1.1.85). Catalysed by 3-isopropylmalate dehydrogenase: ccbrp13_35920, leuB_2.

## Further reactions
- L-Threonine => 2-Oxobutanoate. L-Threonine <=> 2-Oxobutanoate + Ammonia (R00996, EC 4.3.1.19). Catalysed by threonine dehydratase: ilvA (ccbrp13_18610), ccbrp13_48100, ccbrp13_65530.
- L-Leucine <=> 4-Methyl-2-oxopentanoate. L-Leucine + 2-Oxoglutarate <=> 4-Methyl-2-oxopentanoate + L-Glutamate (R01090, EC 2.6.1.42). Catalysed by branched-chain amino acid aminotransferase: ccbrp13_22370, ccbrp13_49530.

## Modules complete in this genome
- Valine/isoleucine biosynthesis, pyruvate => valine / 2-oxobutanoate => isoleucine (M00019)
- Isoleucine biosynthesis, threonine => 2-oxobutanoate => isoleucine (M00570)
- Leucine biosynthesis, 2-oxoisovalerate => 2-oxoisocaproate (M00432)
